Dafachronic acid biosynthesis in Dracunculus medinensis

Class: Steroid hormone biosynthesis. Proteins placed by automatic annotation (unreviewed entries).

Member: cholesterol 7-desaturase (EC 1.14.19.21). Genes: DME_LOCUS353 (A0A3P7P9M8)
  cholesterol + NADPH + O2 + H(+) = 7-dehydrocholesterol + NADP(+) + 2 H2O [RHEA:45024]
  cholesterol + NADH + O2 + H(+) = 7-dehydrocholesterol + NAD(+) + 2 H2O [RHEA:51644]
